Betalain biosynthesis in Coccidioides posadasii (strain C735)
Subsystem of Path2Models BMID000000140573, a genome-scale metabolic model of Coccidioides posadasii (strain C735). It holds 4 reactions and 5 genes.
The model assigns no subsystems; reactions are grouped by the KEGG pathway of their KEGG reaction, so a group may be only a fragment of its pathway. Arrows are two-way because the pipeline did not curate directions.

1. S-Adenosyl-L-methionine:catechol O-methyltransferase (MNXR1764_i), EC 2.1.1.6
   H(+) + S-adenosyl-L-homocysteine + 3-methoxytyramine ⇌ S-adenosyl-L-methionine + dopamine  (intracellular)
   Genes: CPC735_026560

2. 3,4-Dihydroxy-L-phenylalanine carboxy-lyase (MNXR159_i), EC 4.1.1.25, 4.1.1.28
   H(+) + L-dopa zwitterion ⇌ CO(2) + dopamine  (intracellular)
   Genes: CPC735_061220

3. 1,2-Benzenediol:oxygen oxidoreductase (MNXR55970_i), EC 1.10.3.1, 1.14.18.1
   dioxygen + 2 L-tyrosine zwitterion ⇌ 2 L-dopa zwitterion  (intracellular)
   Genes: CPC735_001120 or CPC735_018390 or CPC735_043510

4. L-Tyrosine,L-dopa:oxygen oxidoreductase (MNXR5622_i), EC 1.10.3.1, 1.14.18.1
   L-dopa zwitterion + dioxygen + L-tyrosine zwitterion ⇌ L-dopaquinone zwitterion + H2O + L-dopa zwitterion  (intracellular)
   Genes: CPC735_001120 or CPC735_018390 or CPC735_043510